# Cell cycle organisation > mitosis and meiosis > meiotic recombination > meiotic crossover > class I interference-sensitive crossover pathway > MSH4-MSH5 Holliday junction stabilizing heterodimer

Organism: Eragrostis curvula
Source: MapMan bin assignment (PLAZA 5.0)

Cell cycle organisation > mitosis and meiosis > meiotic recombination > meiotic crossover > class I interference-sensitive crossover pathway > MSH4-MSH5 Holliday junction stabilizing heterodimer > component MSH4 (2):
EJB05_51318, EJB05_51320

Cell cycle organisation > mitosis and meiosis > meiotic recombination > meiotic crossover > class I interference-sensitive crossover pathway > MSH4-MSH5 Holliday junction stabilizing heterodimer > component MSH5 (1):
EJB05_36221

Identifier: 13.3.5.5.1.2
Parent bin: Cell cycle organisation > mitosis and meiosis > meiotic recombination > meiotic crossover > class I interference-sensitive crossover pathway
Child terms with annotated genes: Cell cycle organisation > mitosis and meiosis > meiotic recombination > meiotic crossover > class I interference-sensitive crossover pathway > MSH4-MSH5 Holliday junction stabilizing heterodimer > component MSH4 (2); Cell cycle organisation > mitosis and meiosis > meiotic recombination > meiotic crossover > class I interference-sensitive crossover pathway > MSH4-MSH5 Holliday junction stabilizing heterodimer > component MSH5 (1)
